Carbohydrates and related molecules in Asaia astilbis JCM 15831
Subsystem of EMBL GEMs Asaia astilbis JCM 15831, a genome-scale metabolic model of Asaia astilbis JCM 15831. It holds 7 reactions and 3 genes.
The model file names no subsystems; reactions are grouped by the subsystem or pathway that their identifiers have in BiGG, VMH, KEGG or MetaCyc, so a group may be only a fragment of its pathway.

1. Aldehyde dehydrogenase  propanal  NAD
   H2O + NAD+ + Propanal → 2 H+ + NADH + Propionate (n-C3:0)  (cytosol)
   Genes: WP_025824491.1

2. Aldehyde dehydrogenase  aminoacetaldehyde  NAD
   H2O + NAD+ + Aminoacetaldehyde → Glycine + H+ + NADH  (cytosol)
   Genes: WP_025824491.1

3. Aldehyde dehydrogenase  hexanal  NAD, EC 1.2.1.3, 1.2.1.36, 1.2.1.48
   H2O + NAD+ + Hexanal → 2 H+ + Hexanoate (n-C6:0) + NADH  (cytosol)
   Genes: WP_025824491.1

4. FORAMD, EC 3.5.1.49
   H2O + Formamide → Formate + Ammonium  (cytosol)
   Genes: WP_025823403.1

5. Glyoxalate carboligase, EC 4.1.1.47
   2 Glyoxylate + H+ → CO2 + 2 Hydroxy 3 oxopropanoate  (cytosol)
   Genes: WP_025823769.1

6. 2 hydroxy 3 oxopropionate reductase  NAD, EC 1.1.1, 1.1.1.60
   (R)-Glycerate + NAD+ ⇌ H+ + NADH + 2 Hydroxy 3 oxopropanoate  (cytosol)

7. Inositol catabolic reactions  lumped
   ATP + 2-Inosose → ADP + Dihydroxyacetone phosphate + 2 H+ + Malonate semialdehyde  (cytosol)

Genes: WP_025824491.1, WP_025823403.1, WP_025823769.1